Pathway: Valine, leucine and isoleucine biosynthesis - Intestinimonas butyriciproducens
KEGG pathway ibu00290
Organism: Intestinimonas butyriciproducens (Prokaryotes > Bacteria > Clostridia > Intestinimonas)
The steps and any description are KEGG's general ones. This genome's genes are matched to them by orthology.
Class: Metabolism > Amino acid metabolism

[Valine/isoleucine biosynthesis, pyruvate => valine / 2-oxobutanoate => isoleucine (module M00019, complete in this genome)]
(1) Pyruvate => (S)-2-Acetolactate. (S)-2-Acetolactate + CO2 <=> 2 Pyruvate (R00226, EC 2.2.1.6). Catalysed by acetolactate synthase I/II/III large subunit: IB211_00681c; acetolactate synthase I/III small subunit: IB211_00680c.
(2) (S)-2-Acetolactate <=> 3-Hydroxy-3-methyl-2-oxobutanoic acid (R05071, EC 1.1.1.86). Catalysed by ketol-acid reductoisomerase: IB211_00679c.
(3) 3-Hydroxy-3-methyl-2-oxobutanoic acid <=> (R)-2,3-Dihydroxy-3-methylbutanoate. (R)-2,3-Dihydroxy-3-methylbutanoate + NADP+ <=> 3-Hydroxy-3-methyl-2-oxobutanoic acid + NADPH + H+ (R04440, EC 1.1.1.86). Catalysed by ketol-acid reductoisomerase: IB211_00679c.
* Alternative to steps 2-3: (S)-2-Acetolactate => (R)-2,3-Dihydroxy-3-methylbutanoate. (R)-2,3-Dihydroxy-3-methylbutanoate + NADP+ <=> (S)-2-Acetolactate + NADPH + H+ (R04439, EC 1.1.1.86). Catalysed by ketol-acid reductoisomerase: IB211_00679c.
(4) (R)-2,3-Dihydroxy-3-methylbutanoate => 3-Methyl-2-oxobutanoic acid. (R)-2,3-Dihydroxy-3-methylbutanoate <=> 3-Methyl-2-oxobutanoic acid + H2O (R04441, EC 4.2.1.9). Catalysed by dihydroxy-acid dehydratase: IB211_00676c, IB211_01039.
(5) 3-Methyl-2-oxobutanoic acid => L-Valine. L-Valine + 2-Oxoglutarate <=> 3-Methyl-2-oxobutanoic acid + L-Glutamate (R01214, EC 2.6.1.42). Catalysed by branched-chain amino acid aminotransferase: IB211_03209c.
(6) New starting compound: 2-Oxobutanoate => (S)-2-Aceto-2-hydroxybutanoate. Pyruvate + 2-Oxobutanoate <=> (S)-2-Aceto-2-hydroxybutanoate + CO2 (R08648, EC 2.2.1.6). Catalysed by acetolactate synthase I/II/III large subunit: IB211_00681c; acetolactate synthase I/III small subunit: IB211_00680c.
(7) (S)-2-Aceto-2-hydroxybutanoate <=> (R)-3-Hydroxy-3-methyl-2-oxopentanoate (R05069, EC 1.1.1.86). Catalysed by ketol-acid reductoisomerase: IB211_00679c.
(8) (R)-3-Hydroxy-3-methyl-2-oxopentanoate <=> (R)-2,3-Dihydroxy-3-methylpentanoate. (R)-2,3-Dihydroxy-3-methylpentanoate + NADP+ <=> (R)-3-Hydroxy-3-methyl-2-oxopentanoate + NADPH + H+ (R05068, EC 1.1.1.86). Catalysed by ketol-acid reductoisomerase: IB211_00679c.
(9) (R)-2,3-Dihydroxy-3-methylpentanoate => (S)-3-Methyl-2-oxopentanoic acid. (R)-2,3-Dihydroxy-3-methylpentanoate <=> (S)-3-Methyl-2-oxopentanoic acid + H2O (R05070, EC 4.2.1.9). Catalysed by dihydroxy-acid dehydratase: IB211_00676c, IB211_01039.
(10) (S)-3-Methyl-2-oxopentanoic acid => L-Isoleucine. L-Isoleucine + 2-Oxoglutarate <=> (S)-3-Methyl-2-oxopentanoic acid + L-Glutamate (R02199, EC 2.6.1.42). Catalysed by branched-chain amino acid aminotransferase: IB211_03209c.

[Leucine biosynthesis, 2-oxoisovalerate => 2-oxoisocaproate (module M00432, complete in this genome)]
(1) 3-Methyl-2-oxobutanoic acid + Acetyl-CoA => alpha-Isopropylmalate. alpha-Isopropylmalate + CoA <=> Acetyl-CoA + 3-Methyl-2-oxobutanoic acid + H2O (R01213, EC 2.3.3.13). Catalysed by 2-isopropylmalate synthase: IB211_01865c.
(2) alpha-Isopropylmalate <=> (2R,3S)-3-Isopropylmalate. alpha-Isopropylmalate <=> 2-Isopropylmaleate + H2O (R03968, EC 4.2.1.33). Catalysed by 3-isopropylmalate/(R)-2-methylmalate dehydratase large subunit: IB211_01639; 3-isopropylmalate/(R)-2-methylmalate dehydratase small subunit: IB211_01640. Then: (2R,3S)-3-Isopropylmalate <=> 2-Isopropylmaleate + H2O (R04001, EC 4.2.1.33). Catalysed by 3-isopropylmalate/(R)-2-methylmalate dehydratase large subunit: IB211_01639; 3-isopropylmalate/(R)-2-methylmalate dehydratase small subunit: IB211_01640.
(3) (2R,3S)-3-Isopropylmalate => 4-Methyl-2-oxopentanoate. (2R,3S)-3-Isopropylmalate + NAD+ <=> (2S)-2-Isopropyl-3-oxosuccinate + NADH + H+ (R04426, EC 1.1.1.85). Catalysed by 3-isopropylmalate dehydrogenase: IB211_01641. Then: 4-Methyl-2-oxopentanoate + CO2 <=> (2S)-2-Isopropyl-3-oxosuccinate (R01652). Non-enzymatic.

[Isoleucine biosynthesis, pyruvate => 2-oxobutanoate (module M00535, partly present)]
(1) Pyruvate => (R)-2-Methylmalate. Reaction R07399. No gene is listed for this step.
(2) (R)-2-Methylmalate => 2-Methylmaleate. (R)-2-Methylmalate <=> 2-Methylmaleate + H2O (R03896, EC 4.2.1.35). Catalysed by 3-isopropylmalate/(R)-2-methylmalate dehydratase large subunit: IB211_01639; 3-isopropylmalate/(R)-2-methylmalate dehydratase small subunit: IB211_01640.
(3) 2-Methylmaleate => D-erythro-3-Methylmalate. 2-Methylmaleate + H2O <=> D-erythro-3-Methylmalate (R03898, EC 4.2.1.35). Catalysed by 3-isopropylmalate/(R)-2-methylmalate dehydratase large subunit: IB211_01639; 3-isopropylmalate/(R)-2-methylmalate dehydratase small subunit: IB211_01640.
(4) D-erythro-3-Methylmalate => 2-Oxobutanoate. 2-Oxobutanoate + CO2 + NADH + H+ <=> D-erythro-3-Methylmalate + NAD+ (R00994, EC 1.1.1.85). Catalysed by 3-isopropylmalate dehydrogenase: IB211_01641.

[Further reactions]
* L-Threonine => 2-Oxobutanoate. L-Threonine <=> 2-Oxobutanoate + Ammonia (R00996, EC 4.3.1.19). Catalysed by threonine dehydratase: IB211_00663.
* L-Leucine <=> 4-Methyl-2-oxopentanoate. L-Leucine + 2-Oxoglutarate <=> 4-Methyl-2-oxopentanoate + L-Glutamate (R01090, EC 2.6.1.42). Catalysed by branched-chain amino acid aminotransferase: IB211_03209c.

[Modules complete in this genome]
* Valine/isoleucine biosynthesis, pyruvate => valine / 2-oxobutanoate => isoleucine (M00019)
* Isoleucine biosynthesis, threonine => 2-oxobutanoate => isoleucine (M00570)
* Leucine biosynthesis, 2-oxoisovalerate => 2-oxoisocaproate (M00432)
